A6KSY5
Organism: Rattus norvegicus (translated from human by orthology)
Evidence: text mining, prediction, high-throughput screens or automatic expansion of pathway diagrams; not curated as such by hand
Identifier: A6KSY5

Text-mined or predicted regulation:
1. Ttk acts on A6KSY5 [REACH, RLIMS-P; PMID 21731694, 26354417]
2. Mpeg1 acts on A6KSY5 [RLIMS-P; PMID 20980622]
3. Transcription factors without a cited paper, each regulates transcription of A6KSY5: A0A8I5ZMQ8, E2f4, Ets1, Fos, Foxa1 [PAZAR, DoRothEA confidence D]; A6KC47 [HOCOMOCO, PAZAR, DoRothEA confidence C]; Gata2 [JASPAR, PAZAR, DoRothEA confidence C]; Srebf1 [ReMap, DoRothEA confidence D]